# Cell wall organisation > pectin > xylogalacturonan > biosynthesis

Organism: Triticum dicoccoides
Source: MapMan bin assignment (PLAZA 5.0)

Cell wall organisation > pectin > xylogalacturonan > biosynthesis > xylogalacturonan xylosyltransferase (5):
TRIDC5BG006120, TRIDC6BG040800, TRIDC7BG006180, TRIDC5AG005630, TRIDC7AG016800

Identifier: 21.3.4.1
Parent bin: Cell wall organisation > pectin > xylogalacturonan
Child terms with annotated genes: Cell wall organisation > pectin > xylogalacturonan > biosynthesis > xylogalacturonan xylosyltransferase (5)
